Pyridoxal 5'-phosphate salvage in Scytalidium lignicola

Class: Cofactor metabolism. Proteins placed by automatic annotation (unreviewed entries).

Other members. Genes: B7463_g2395 (A0A3E2HLD6)
